germacrene biosynthesis

Organism: Manihot esculenta
Source: CassavaCyc table of unknown date (computationally predicted pathway/genome database)

Identifier: PWY-5733
Synonyms: germacrene pathway
Pathway class: Sesquiterpenoid Biosynthesis
Linked pathways: germacrene A -> costunolide biosynthesis I; (2E,6E)-farnesyl diphosphate -> trans, trans-farnesyl diphosphate biosynthesis
Expected taxonomic range: Magnoliopsida
Expected taxonomic range: Magnoliopsida
References: PMID 14756770, 16839518, 9701594, 12127586, 9482865, 12031443

Summary (from the reference record of this pathway):
Germacrenes are the bitter sesquiterpene olefins produced by a number of plants as compounds that possess antifeedant, antimicrobial and insecticidal properties and they are also insect pheromones. There are 4 known types of germacrenes, germacrene A, (E,E)-germacrene B, germacrene C, (-)-germacrene D, which are unstable due to their susceptibility to proton-induced cyclization towards α-selinen and β-selinene [PMID 9701594]. Most of these compounds can exist as enantiomers. germacrene A is postulated to be an intermediate bound to sesquiterpene cyclase in biosynthesis of patchoulol, aristolochene, capsidiol and vetispiradiene. (-)-germacrene D role in insect response studies shows that, the insect neurons targetting this compound, is highly selective for it amongst a host of similar compounds and conveys the significance of compounds as biological signals to the insects. Germacrene synthases, the specific sesquiterpene synthase that cyclizes (2E,6E)-farnesyl diphosphate into germacrenes have been isolated from a number of plants including, Solidago canadensis [PMID 12127586], Solanum lycopersicum [PMID 9482865], Lactuca sativa [PMID 12031443] and others. The enantiomeric-specific synthases produce different enantiomeric products [PMID 16839518]. The biosynthesis of these compounds involves stereoselective oxidizing enzymes that might be useful as catalysts in organic syntheses [PMID 9701594]. Active site modification and mutagenesis studies show that subtle changes in the active site residues are necessary for carrying out the synthesis of enantiomeric germacrenes [PMID 12127586].

Steps:
1. (2E,6E)-farnesyl diphosphate => (E,E)-germacrene B + diphosphate (EC 4.2.3.71; RXN-8553)
   no enzyme is linked to this step in the database
2. (2E,6E)-farnesyl diphosphate => germacrene C + diphosphate (EC 4.2.3.60; RXN-8561)
   enzyme: germacrene C synthase, encoded by Manes.15G037000
3. (2E,6E)-farnesyl diphosphate => (-)-germacrene D + diphosphate (EC 4.2.3.75; RXN-8562)
   enzyme: germacrene D synthase, encoded by Manes.02G203700, Manes.02G203900, Manes.15G078500, Manes.15G078900, Manes.16G054700, Manes.16G057600
4. (2E,6E)-farnesyl diphosphate => (+)-germacrene D + diphosphate (EC 4.2.3.77; RXN-8939)
   no enzyme is linked to this step in the database
5. (2E,6E)-farnesyl diphosphate => (+)-(R)-germacrene-A + diphosphate (EC 4.2.3.23; RXN-11527)
   enzyme: germacrene A synthase, encoded by Manes.02G086200, Manes.08G138400, Manes.18G102000

Genes (10): Manes.15G037000, Manes.02G203700, Manes.02G203900, Manes.15G078500, Manes.15G078900, Manes.16G054700, Manes.16G057600, Manes.02G086200, Manes.08G138400, Manes.18G102000
